DTDP-L-rhamnose biosynthesis in Sediminibacterium goheungense

Class: Carbohydrate biosynthesis. Proteins placed by automatic annotation (unreviewed entries).

Member: dTDP-4-dehydrorhamnose 3,5-epimerase (EC 5.1.3.13). Genes: BC659_1973 (A0A4R6IXP7)
  dTDP-4-dehydro-6-deoxy-alpha-D-glucose = dTDP-4-dehydro-beta-L-rhamnose [RHEA:16969]
Member: dTDP-4-dehydrorhamnose reductase (EC 1.1.1.133). Genes: BC659_3052 (A0A4R6IMM3), BC659_2922 (A0A4R6IT23)
  dTDP-beta-L-rhamnose + NADP(+) = dTDP-4-dehydro-beta-L-rhamnose + NADPH + H(+) [RHEA:21796]
